Organism: Porphyromonas gingivalis W83. Proteins placed by automatic annotation (unreviewed entries).

Other members. Genes: mtn (PG_0497, Q7MWU0)

Pathway: L-methionine biosynthesis via salvage pathway (amino-acid biosynthesis) in Porphyromonas gingivalis W83.
